One subsystem of AGORA2 Alistipes onderdonkii ERR1022348, a genome-scale metabolic model of Alistipes onderdonkii ERR1022348, version 2.01: 3 reactions and 5 genes.

1. Superoxide Dismutase, EC 1.15.1.1
   2 H+ + 2 superoxide → Hydrogen peroxide + O2  (cytosol)
   Genes: ERR1022348.contigs.RAST.CDS.1425

2. hydrogen peroxide reductase (thioredoxin), EC 1.11.1.7
   Hydrogen peroxide + Reduced thioredoxin → 2 H2O + Oxidized thioredoxin  (cytosol)
   Genes: ERR1022348.contigs.RAST.CDS.1293 or ERR1022348.contigs.RAST.CDS.452 or ERR1022348.contigs.RAST.CDS.1797

3. Hydrogen-Peroxide:Hydrogen-Peroxide Oxidoreductase Ec:1.11.1.6
   2 Hydrogen peroxide → 2 H2O + O2  (cytosol)
   Genes: ERR1022348.contigs.RAST.CDS.2833

Subsystem: ROS detoxification